Lysine degradation - Oceaniferula spumae
KEGG pathway osu00310
Organism: Oceaniferula spumae (Prokaryotes > Bacteria > Verrucomicrobiota > Oceaniferula)
Genes are placed on KEGG's reference pathway by orthology. The organism may not use every step.
Class: Metabolism > Amino acid metabolism

[Reactions]
  5-Aminopentanoate <=> 5-Oxopentanoate. 5-Aminopentanoate + 2-Oxoglutarate <=> 5-Oxopentanoate + L-Glutamate (R02274, EC 2.6.1.48). Catalysed by 4-aminobutyrate aminotransferase / (S)-3-amino-2-methylpropionate transaminase / 5-aminovalerate transaminase: NT6N_10110.
  5-Oxopentanoate <=> Glutarate. 5-Oxopentanoate + NAD+ + H2O <=> Glutarate + NADH + H+ (R02401, EC 1.2.1.20). Catalysed by succinate-semialdehyde dehydrogenase / glutarate-semialdehyde dehydrogenase: gabD (NT6N_26200).
  Crotonoyl-CoA => (S)-3-Hydroxybutanoyl-CoA. (S)-3-Hydroxybutanoyl-CoA <=> Crotonoyl-CoA + H2O (R03026, EC 4.2.1.17). Catalysed by 3-hydroxyacyl-CoA dehydrogenase / enoyl-CoA hydratase / 3-hydroxybutyryl-CoA epimerase: fadJ (NT6N_06810).
  (S)-3-Hydroxybutanoyl-CoA <=> Acetoacetyl-CoA. (S)-3-Hydroxybutanoyl-CoA + NAD+ <=> Acetoacetyl-CoA + NADH + H+ (R01975, EC 1.1.1.35). Catalysed by 3-hydroxyacyl-CoA dehydrogenase / enoyl-CoA hydratase / 3-hydroxybutyryl-CoA epimerase: fadJ.
  Acetoacetyl-CoA => Acetyl-CoA. 2 Acetyl-CoA <=> CoA + Acetoacetyl-CoA (R00238, EC 2.3.1.9). Catalysed by acetyl-CoA C-acetyltransferase: NT6N_06820.
  L-Lysine <=> D-Lysine (R00460, EC 5.1.1.10). Catalysed by amino-acid racemase: NT6N_20960.
  [Dihydrolipoyllysine-residue succinyltransferase] S-glutaryldihydrolipoyllysine => Glutaryl-CoA. Glutaryl-CoA + Enzyme N6-(dihydrolipoyl)lysine <=> CoA + [Dihydrolipoyllysine-residue succinyltransferase] S-glutaryldihydrolipoyllysine (R02571, EC 2.3.1.61). Catalysed by 2-oxoglutarate dehydrogenase E2 component (dihydrolipoamide succinyltransferase): sucB (NT6N_32290).
  Enzyme N6-(dihydrolipoyl)lysine => Enzyme N6-(lipoyl)lysine. Enzyme N6-(dihydrolipoyl)lysine + NAD+ <=> Enzyme N6-(lipoyl)lysine + NADH + H+ (R07618, EC 1.8.1.4). Catalysed by dihydrolipoyl dehydrogenase: NT6N_08010, lpdA2 (NT6N_31500).
  L-Lysine <=> (3S)-3,6-Diaminohexanoate (R00461, EC 5.4.3.2). Catalysed by lysine 2,3-aminomutase: kamA (NT6N_06960).
  4-Trimethylammoniobutanal => 4-Trimethylammoniobutanoate. 4-Trimethylammoniobutanal + NAD+ + H2O <=> 4-Trimethylammoniobutanoate + NADH + H+ (R03283, EC 1.2.1.3). Catalysed by aldehyde dehydrogenase (NAD+): NT6N_05340, NT6N_14570.
